Organism: Jatropha curcas
Source: PlantRegMap
Method: promoter scan with the factor's binding motif, no further support

Genes with the motif in their promoter (262):
Jcr4S11838.20, Jcr4S01236.10, Jcr4S06831.10, Jcr4S01118.80, Jcr4S08715.10, Jcr4S18818.10, Jcr4S04015.10, Jcr4S02762.20, Jcr4S04693.20, Jcr4S01718.40, Jcr4S06173.20, Jcr4S05131.10, Jcr4S16124.10, Jcr4S14597.10, Jcr4S04342.30, Jcr4S01866.120, Jcr4S25527.20, Jcr4S03279.10, Jcr4S13029.10, Jcr4S00467.30, Jcr4S04936.40, Jcr4S19692.20, Jcr4S09703.30, Jcr4S07112.10, Jcr4S00342.70,
Jcr4S03637.10, Jcr4S15588.10, Jcr4S14419.10, Jcr4S20875.10, Jcr4S04804.20, Jcr4S09532.30, Jcr4S08278.20, Jcr4S00348.60, Jcr4S09252.10, Jcr4S08110.20, Jcr4U29208.20, Jcr4S16128.10, Jcr4S07453.10, Jcr4U31157.10, Jcr4S20463.10, Jcr4S04641.20, Jcr4S27284.10, Jcr4S07958.10, Jcr4S00770.140, Jcr4S00100.220, Jcr4S13063.30, Jcr4S24641.10, Jcr4S00103.10, Jcr4S12639.10, Jcr4S05604.10,
Jcr4S00667.90, Jcr4S00342.60, Jcr4S09759.40, Jcr4U33508.10, Jcr4S02549.30, Jcr4S00924.80, Jcr4S20785.10, Jcr4S04660.20, Jcr4S00552.120, Jcr4U34314.10, Jcr4S09817.10, Jcr4S00470.80, Jcr4S00375.90, Jcr4S00560.60, Jcr4S01906.50, Jcr4S07381.10, Jcr4S15914.10, Jcr4S00284.40, Jcr4S05225.20, Jcr4S18361.10, Jcr4S06751.50, Jcr4S20945.10, Jcr4S07175.40, Jcr4U30998.10, Jcr4S00828.20,
Jcr4S00408.60, Jcr4S20068.20, Jcr4S24970.10, Jcr4S06697.10, Jcr4S03035.10, Jcr4S10209.20, Jcr4S25727.30, Jcr4S23862.10, Jcr4S08973.30, Jcr4S25476.40, Jcr4S22785.10, Jcr4S17670.10, Jcr4S12980.10, Jcr4S23215.10, Jcr4S10090.20, Jcr4S09053.10, Jcr4S26576.10, Jcr4U29325.10, Jcr4S02742.40, Jcr4S00051.20, Jcr4S01666.120, Jcr4S02028.50, Jcr4S09637.20, Jcr4S02869.30, Jcr4S06552.20,
Jcr4S00100.100, Jcr4S05318.20, Jcr4S01648.10, Jcr4S00148.70, Jcr4S00610.100, Jcr4S20458.20, Jcr4S12874.20, Jcr4S00707.60, Jcr4S04194.60, Jcr4U29179.30, Jcr4S00075.130, Jcr4S09624.20, Jcr4S00367.120, Jcr4S26957.10, Jcr4S03244.10, Jcr4S18633.10, Jcr4S10269.20, Jcr4S21316.20, Jcr4S01366.30, Jcr4S08436.10, Jcr4S00910.40, Jcr4S09423.20, Jcr4S11862.20, Jcr4S21221.10, Jcr4S22017.10,
Jcr4S01310.30, Jcr4S01086.90, Jcr4S00208.190, Jcr4S04936.20, Jcr4S00372.20, Jcr4S06738.10, Jcr4S08007.30, Jcr4S00313.110, Jcr4S23356.10, Jcr4S03553.60, Jcr4S06169.10, Jcr4S19448.10, Jcr4S04753.10, Jcr4S09573.30, Jcr4S00233.110, Jcr4S08126.20, Jcr4S02028.40, Jcr4S13737.20, Jcr4S00027.120, Jcr4S19623.10, Jcr4S01934.30, Jcr4S15361.20, Jcr4S06120.10, Jcr4S01104.120, Jcr4S13077.20,
Jcr4S16364.10, Jcr4S18630.10, Jcr4S13976.20, Jcr4S13370.30, Jcr4S01062.80, Jcr4S01633.30, Jcr4S03097.10, Jcr4S00497.60, Jcr4U30583.10, Jcr4S00065.90, Jcr4S02669.30, Jcr4S00860.30, Jcr4S03385.50, Jcr4S09108.20, Jcr4S01941.50, Jcr4U37579.10, Jcr4S08305.10, Jcr4S00182.50, Jcr4S08768.20, Jcr4S14876.10, Jcr4S02737.20, Jcr4S07029.10, Jcr4S23214.10, Jcr4S02209.30, Jcr4S02668.40,
Jcr4S27517.10, Jcr4S01277.20, Jcr4S17049.10, Jcr4S01780.40, Jcr4S16471.30, Jcr4S12687.20, Jcr4U38566.10, Jcr4S04308.50, Jcr4S00157.30, Jcr4S22273.10, Jcr4S10491.10, Jcr4S06386.10, Jcr4S14856.10, Jcr4S13361.10, Jcr4U29106.20, Jcr4S14865.10, Jcr4S07994.40, Jcr4S01830.20, Jcr4S13591.20, Jcr4S04515.30, Jcr4S16432.10, Jcr4S00005.260, Jcr4S03148.30, Jcr4S27636.10, Jcr4S23445.10,
Jcr4S10688.10, Jcr4S16157.20, Jcr4S05587.10, Jcr4S10897.20, Jcr4S01664.30, Jcr4S00171.110, Jcr4U31867.10, Jcr4S23719.10, Jcr4S25759.30, Jcr4S03148.20, Jcr4S00307.30, Jcr4S14427.10, Jcr4S00314.70, Jcr4U30428.10, Jcr4S02599.10, Jcr4U38605.10, Jcr4S00603.90, Jcr4S00323.100, Jcr4S02834.10, Jcr4S09668.40, Jcr4U31117.20, Jcr4S19945.20, Jcr4S01030.100, Jcr4S27066.10, Jcr4S09520.20,
Jcr4S02367.40, Jcr4S11432.10, Jcr4S01911.10, Jcr4S02762.30, Jcr4S08131.10, Jcr4S08038.20, Jcr4S01015.110, Jcr4S25001.10, Jcr4S00063.50, Jcr4S00542.10, Jcr4U29277.10, Jcr4S00716.40, Jcr4S00772.10, Jcr4S09346.20, Jcr4S08284.10, Jcr4S26970.10, Jcr4S00739.80, Jcr4S03097.20, Jcr4S00323.60, Jcr4S09603.10, Jcr4S20428.10, Jcr4S00243.40, Jcr4S00565.20, Jcr4S00855.40, Jcr4S00646.60,
Jcr4S04398.10, Jcr4S01648.20, Jcr4S06332.10, Jcr4S00495.70, Jcr4S00284.100, Jcr4S01650.140, Jcr4S08488.10, Jcr4S21519.10, Jcr4S00632.20, Jcr4S01261.20, Jcr4S10857.10, Jcr4S11118.10

Regulon: Jcr4S00331.20 targets
